Carbapenem biosynthesis - Sporomusa sphaeroides
KEGG pathway ssph00332
Organism: Sporomusa sphaeroides (Prokaryotes > Bacteria > other Bacillota > Sporomusa)
The steps and any description are KEGG's general ones. This genome's genes are matched to them by orthology.
Class: Metabolism > Biosynthesis of other secondary metabolites

[Reactions]
- L-Glutamate => L-Glutamyl 5-phosphate. ATP + L-Glutamate <=> ADP + L-Glutamyl 5-phosphate (R00239, EC 2.7.2.11). Catalysed by glutamate 5-kinase: proB_1 (SPSPH_014940), proB_2 (SPSPH_034640).
- L-Glutamyl 5-phosphate => L-Glutamate 5-semialdehyde. L-Glutamate 5-semialdehyde + Orthophosphate + NADP+ <=> L-Glutamyl 5-phosphate + NADPH + H+ (R03313, EC 1.2.1.41). Catalysed by glutamate-5-semialdehyde dehydrogenase: proA (SPSPH_014960).
